One subsystem of EMBL GEMs Agromyces cerinus subsp cerinus DSM 8595, a genome-scale metabolic model of Agromyces cerinus subsp cerinus DSM 8595: 38 reactions and 26 genes.
The model file names no subsystems; reactions are grouped by the subsystem or pathway that their identifiers have in BiGG, VMH, KEGG or MetaCyc, so a group may be only a fragment of its pathway.

- Acetoacetate [extracellular space] + H+ [extracellular space] ⇌ Acetoacetate [cytosol] + H+ [cytosol]. Acetoacetate transport via proton symport, no gene assigned.
- Acetaldehyde [extracellular space] ⇌ Acetaldehyde [cytosol]. Acetaldehyde reversible transport, spontaneous (no gene).
- L-Alanine [extracellular space] + H+ [extracellular space] ⇌ L-Alanine [cytosol] + H+ [cytosol]. L alanine reversible transport via proton symport, encoded by WP_074261227.1.
- D Arabinose [extracellular space] ⇌ D Arabinose [cytosol]. D arabinose reversible transport, no gene assigned.
- L-Arginine [extracellular space] + H+ [extracellular space] → L-Arginine [cytosol] + H+ [cytosol]. L arganine reversible transport via proton symport, encoded by WP_074258549.1.
- L-Arginine [extracellular space] ⇌ L-Arginine [cytosol]. ARGtiDF, encoded by WP_074258549.1.
- L-Aspartate [extracellular space] + 3 H+ [extracellular space] → L-Aspartate [cytosol] + 3 H+ [cytosol]. L-asparate transport via proton symport (3 H), encoded by WP_074259615.1.
- ATP [cytosol] + 2 Calcium [cytosol] + H2O [cytosol] → ADP [cytosol] + Phosphate [cytosol] + 2 Calcium [extracellular space] + H+ [extracellular space]. CAATPS, encoded by WP_074261843.1.
- CO2 [extracellular space] ⇌ CO2 [cytosol]. CO2 transporter via diffusion, spontaneous (no gene).
- Deoxyadenosine [extracellular space] + H+ [extracellular space] → Deoxyadenosine [cytosol] + H+ [cytosol]. Deoxyadenosine transport in via proton symport, encoded by WP_074259156.1.
- Ethanolamine [extracellular space] ⇌ Ethanolamine [cytosol]. Ethanolamine transport via diffusion  extracellular, no gene assigned.
- Fumarate [extracellular space] + 3 H+ [extracellular space] → Fumarate [cytosol] + 3 H+ [cytosol]. Fumarate transport via proton symport (3 H), encoded by WP_074259615.1.
- D-Glucose [extracellular space] + H+ [extracellular space] → D-Glucose [cytosol] + H+ [cytosol]. D-glucose transport in via proton symport, encoded by WP_074258635.1.
- D-Glyceraldehyde [extracellular space] ⇌ D-Glyceraldehyde [cytosol]. Glyceraldehyde facilitated diffusion, encoded by WP_074259115.1.
- Glycerol [cytosol] ⇌ Glycerol [extracellular space]. Glycerol transport via channel, encoded by WP_074259115.1.
- Guanosine [extracellular space] + H+ [extracellular space] → Guanosine [cytosol] + H+ [cytosol]. Guanosine transport in via proton symport, encoded by WP_074259156.1.
- Guanine [extracellular space] + H+ [extracellular space] → Guanine [cytosol] + H+ [cytosol]. Guanine reversible transport via proton symport, encoded by WP_084184051.1.
- H2O [extracellular space] ⇌ H2O [cytosol]. H2O transport via diffusion, encoded by WP_074258606.1 (can also be spontaneous).
- Hydrogen sulfide [extracellular space] ⇌ Hydrogen sulfide [cytosol]. H2St, spontaneous (no gene).
- H+ [extracellular space] + Hypoxanthine [extracellular space] → H+ [cytosol] + Hypoxanthine [cytosol]. Hypoxanthine reversible transport via proton symport, encoded by WP_084184051.1.
- H+ [extracellular space] + Potassium [extracellular space] → H+ [cytosol] + Potassium [cytosol]. Potassium reversible transport  via proton symport, encoded by WP_074260799.1 or WP_084183856.1 or (WP_074260799.1 and WP_084183981.1).
- L-Lysine [extracellular space] ⇌ L-Lysine [cytosol]. LYStiDF, encoded by WP_074258549.1.
- 3 H+ [extracellular space] + L-Malate [extracellular space] → 3 H+ [cytosol] + L-Malate [cytosol]. Malate transport via proton symport (3 H), encoded by WP_074259615.1.
- Sodium [cytosol] + H+ [extracellular space] → H+ [cytosol] + Sodium [extracellular space]. Sodium proton antiporter  HNA is 11, encoded by WP_074258835.1 or WP_074259783.1 or WP_074259785.1 or WP_074259786.1 or WP_074259787.1 or WP_074261970.1.
- 2 Sodium [cytosol] + 3 H+ [extracellular space] → 3 H+ [cytosol] + 2 Sodium [extracellular space]. Sodium proton antiporter (H:NA is 1.5), encoded by WP_074260520.1 or WP_074261970.1.
- Ammonium [extracellular space] ⇌ Ammonium [cytosol]. Ammonia reversible transport, encoded by WP_074258892.1 or WP_084183925.1 (can also be spontaneous).
- NMN [extracellular space] → NMN [cytosol]. NMN permease, encoded by WP_074261577.1.
- Nitric oxide [extracellular space] ⇌ Nitric oxide [cytosol]. NO transport (diffusion), no gene assigned.
- O2 [extracellular space] ⇌ O2 [cytosol]. O2 transport  diffusion, spontaneous (no gene).
- Ornithine [extracellular space] ⇌ Ornithine [cytosol]. Ornithine transport via diffusion, encoded by WP_074258549.1.
- H+ [extracellular space] + (R)-Pantothenate [extracellular space] ⇌ H+ [cytosol] + (R)-Pantothenate [cytosol]. Pantothenate reversible transport via proton symport, encoded by WP_074259649.1.
- H+ [extracellular space] + L-Proline [extracellular space] ⇌ H+ [cytosol] + L-Proline [cytosol]. L proline reversible transport via proton symport, encoded by WP_084183959.1.
- 2 Sodium [extracellular space] + Sulfate [extracellular space] → 2 Sodium [cytosol] + Sulfate [cytosol]. SO4t4 2, encoded by WP_074260560.1.
- Spermidine [cytosol] + H+ [extracellular space] → H+ [cytosol] + Spermidine [extracellular space]. Spermidine transport out via proton antiport, encoded by WP_084183711.1.
- 3 H+ [extracellular space] + Succinate [extracellular space] → 3 H+ [cytosol] + Succinate [cytosol]. Succintate transport via proton symport (3 H), encoded by WP_074259615.1.
- H+ [extracellular space] + Thiamin [extracellular space] → H+ [cytosol] + Thiamin [cytosol]. Thiamine transport in via proton symport, no gene assigned.
- Urea [extracellular space] ⇌ Urea [cytosol]. Urea transport via facilitate diffusion, encoded by WP_074259115.1.
- H+ [extracellular space] + Xanthosine [extracellular space] ⇌ H+ [cytosol] + Xanthosine [cytosol]. Xanthosine transport in via proton symport, encoded by WP_074259156.1.

Genes: WP_074261227.1, WP_074258549.1, WP_074259615.1, WP_074261843.1, WP_074259156.1, WP_074258635.1, WP_074259115.1, WP_084184051.1, WP_074258606.1, WP_074260799.1, WP_084183856.1, WP_084183981.1, WP_074258835.1, WP_074259783.1, WP_074259785.1, WP_074259786.1, WP_074259787.1, WP_074261970.1, WP_074260520.1, WP_074258892.1, WP_084183925.1, WP_074261577.1, WP_074259649.1, WP_084183959.1, WP_074260560.1, WP_084183711.1

Subsystem: Transport, extracellular